Murein Recycling in Kordiimonas lacus S3 22
Subsystem of EMBL GEMs Kordiimonas lacus S3 22, a genome-scale metabolic model of Kordiimonas lacus S3 22. It holds 27 reactions and 14 genes.
The model file names no subsystems; reactions are grouped by the subsystem or pathway that their identifiers have in BiGG, VMH, KEGG or MetaCyc, so a group may be only a fragment of its pathway.

- L-alanine-D-glutamate <-> L-alanine-L-glutamate in the cytosol. L-alanyl-gamma-glutamate epimerase (EC 5.1.1.20), encoded by WP_068304714.1.
- L-alanine-L-glutamate + H2O -> L-Alanine + L-Glutamate in the cytosol. L-alanyl-gamma-L-glutamate peptidase (EC 3.4.13.18), no gene assigned.
- H2O + Three disacharide linked murein units (tetrapeptide crosslinked tetrapeptide (A2pm->D-ala) & tetrapeptide corsslinked tetrapeptide (A2pm->D-ala)) (middle of chain) -> Three disacharide linked murein units (tetrapeptide crosslinked tetrapeptide (A2pm->D-ala), one uncrosslinked tetrapaptide) (middle of chain) in the periplasm. Murein D,D-endopeptidase (murein4px4px4p) (periplasm), no gene assigned.
- Three disacharide linked murein units (tetrapeptide crosslinked tetrapeptide (A2pm->D-ala), one uncrosslinked tetrapaptide) (middle of chain) -> N-Acetyl-D-glucosamine(anhydrous)N-Acetylmuramyl-tetrapeptide + Two disacharide linked murein units, tetrapeptide corsslinked tetrapeptide (A2pm->D-ala) (middle of chain) in the periplasm. Murein lytic transglycosylase (murein4px4p4p) (periplasm), encoded by WP_068305011.1 or WP_068306320.1 or WP_068308801.1.
- N-Acetyl-D-glucosamine(anhydrous)N-Acetylmuramyl-tetrapeptide + H2O -> L-alanine-D-glutamate-meso-2,6-diaminoheptanedioate-D-alanine + N-Acetyl-D-glucosamine(anhydrous)N-Acetylmuramic acid in the periplasm. N-Acetyl-D-glucosamine(anhydrous)N-Acetylmuramyl-tetrapeptide amidase (periplasm), encoded by WP_082714670.1.
- ATP [cytosol] + H2O [cytosol] + L-alanine-D-glutamate-meso-2,6-diaminoheptanedioate-D-alanine [periplasm] -> L-alanine-D-glutamate-meso-2,6-diaminoheptanedioate-D-alanine [cytosol] + ADP [cytosol] + H+ [cytosol] + Phosphate [cytosol]. Tetrapeptide (LalaDgluMdapDala) transport via ABC system (periplasm), no gene assigned.
- L-alanine-D-glutamate-meso-2,6-diaminoheptanedioate-D-alanine + H2O -> L-alanine-D-glutamate-meso-2,6-diaminoheptanedioate + D-Alanine in the cytosol. Tetrapeptide L,D-carboxypeptidase, no gene assigned.
- L-alanine-D-glutamate-meso-2,6-diaminoheptanedioate + ATP + UDP-N-acetylmuramate -> ADP + H+ + Phosphate + UDP-N-acetylmuramoyl-L-alanyl-D-gamma-glutamyl-meso-2,6-diaminopimelate in the cytosol. UDP-N-acetylmuramate:L-alanyl-gamma-D-glutamyl-meso-diaminopimelate ligase, no gene assigned.
- N-Acetyl-D-glucosamine(anhydrous)N-Acetylmuramic acid [periplasm] + H+ [periplasm] -> N-Acetyl-D-glucosamine(anhydrous)N-Acetylmuramic acid [cytosol] + H+ [cytosol]. GlcNAc-anhMurNAc transport in via proton symport (periplasm), encoded by WP_068308972.1.
- N-Acetyl-D-glucosamine(anhydrous)N-Acetylmuramic acid + H2O -> N-Acetyl-D-glucosamine + 1,6-anhydrous-N-Acetylmuramate in the cytosol. N-Acetyl-D-glucosamine(anhydrous)N-Acetylmuramyl beta -1,4-N-acetylglucosaminidase, encoded by WP_068305592.1.
- N-Acetyl-D-glucosamine + ATP -> N-Acetyl-D-glucosamine 6-phosphate + ADP + H+ in the cytosol. N-acetylglucosamine kinase (EC 2.7.1.59), no gene assigned.
- 1,6-anhydrous-N-Acetylmuramate + ATP + H2O -> N-acetylmuramate 6-phosphate + ADP + H+ in the cytosol. 1,6-anhydrous-N-Acetylmuramate kinase, encoded by WP_068306507.1.
- N-Acetyl-D-glucosamine(anhydrous)N-Acetylmuramyl-tetrapeptide [periplasm] + H+ [periplasm] -> N-Acetyl-D-glucosamine(anhydrous)N-Acetylmuramyl-tetrapeptide [cytosol] + H+ [cytosol]. GlcNAc-anhMurNAc tetrapeptide transport in via proton symport (periplasm), encoded by WP_068308972.1.
- N-Acetyl-D-glucosamine(anhydrous)N-Acetylmuramyl-tetrapeptide + H2O -> L-alanine-D-glutamate-meso-2,6-diaminoheptanedioate-D-alanine + N-Acetyl-D-glucosamine(anhydrous)N-Acetylmuramic acid in the cytosol. N-Acetyl-D-glucosamine(anhydrous)N-Acetylmuramyl-tetrapeptide amidase, encoded by WP_068304810.1.
- N-Acetyl-D-glucosamine(anhydrous)N-Acetylmuramyl-tetrapeptide + H2O -> N-Acetyl-D-glucosamine + 1,6-anhydrous-N-Acetylmuramyl-tetrapeptide in the cytosol. N-Acetyl-D-glucosamine(anhydrous)N-Acetylmuramyl-tetrapeptide beta -1,4-N-acetylglucosaminidase, encoded by WP_068305592.1.
- 1,6-anhydrous-N-Acetylmuramyl-tetrapeptide + H2O -> L-alanine-D-glutamate-meso-2,6-diaminoheptanedioate-D-alanine + 1,6-anhydrous-N-Acetylmuramate in the cytosol. Anhydrous-N-Acetylmuramyl-tetrapeptide amidase, encoded by WP_068304810.1.
- H2O + Two disacharide linked murein units, tetrapeptide corsslinked tetrapeptide (A2pm->D-ala) (middle of chain) -> Two linked disacharide tetrapeptide murein units (uncrosslinked, middle of chain) in the periplasm. Murein D,D-endopeptidase (murein4px4p) (periplasm), no gene assigned.
- Two linked disacharide tetrapeptide murein units (uncrosslinked, middle of chain) -> 2 N-Acetyl-D-glucosamine(anhydrous)N-Acetylmuramyl-tetrapeptide in the periplasm. Murein lytic transglycosylase (murein4p4p) (periplasm), encoded by WP_068305011.1 or WP_068306320.1 or WP_068308801.1.
- H2O + Two disacharide linked murein units, pentapeptide corsslinked tripeptide (A2pm->A2pm) (middle of chain) -> Two linked disacharide pentapeptide and tripeptide murein units (uncrosslinked, middle of chain) in the periplasm. Murein L,D-endopeptidase (murein5px3p) (periplasm), encoded by WP_068303510.1 or WP_068304899.1 or WP_068305043.1 or WP_068305610.1 or WP_068306520.1.
- Two linked disacharide tetrapeptide and tripeptide murein units (uncrosslinked, middle of chain) -> N-Acetyl-D-glucosamine(anhydrous)N-Acetylmuramyl-tripeptide + N-Acetyl-D-glucosamine(anhydrous)N-Acetylmuramyl-tetrapeptide in the periplasm. Murein lytic transglycosylase (murein4p3p) (periplasm), encoded by WP_068305011.1 or WP_068306320.1 or WP_068308801.1.
- N-Acetyl-D-glucosamine(anhydrous)N-Acetylmuramyl-tripeptide + H2O -> L-alanine-D-glutamate-meso-2,6-diaminoheptanedioate + N-Acetyl-D-glucosamine(anhydrous)N-Acetylmuramic acid in the periplasm. N-Acetyl-D-glucosamine(anhydrous)N-Acetylmuramyl-tripeptide amidase (periplasm), encoded by WP_082714670.1.
- ATP [cytosol] + H2O [cytosol] + L-alanine-D-glutamate-meso-2,6-diaminoheptanedioate [periplasm] -> L-alanine-D-glutamate-meso-2,6-diaminoheptanedioate [cytosol] + ADP [cytosol] + H+ [cytosol] + Phosphate [cytosol]. Tripeptide (LalaDgluMdap) transport via ABC system (periplasm), no gene assigned.
- N-Acetyl-D-glucosamine(anhydrous)N-Acetylmuramyl-tripeptide [periplasm] + H+ [periplasm] -> N-Acetyl-D-glucosamine(anhydrous)N-Acetylmuramyl-tripeptide [cytosol] + H+ [cytosol]. GlcNAc-anhMurNAc tripeptide transport in via proton symport (periplasm), encoded by WP_068308972.1.
- N-Acetyl-D-glucosamine(anhydrous)N-Acetylmuramyl-tripeptide + H2O -> L-alanine-D-glutamate-meso-2,6-diaminoheptanedioate + N-Acetyl-D-glucosamine(anhydrous)N-Acetylmuramic acid in the cytosol. N-Acetyl-D-glucosamine(anhydrous)N-Acetylmuramyl-tripeptide amidase, encoded by WP_068304810.1.
- N-Acetyl-D-glucosamine(anhydrous)N-Acetylmuramyl-tripeptide + H2O -> N-Acetyl-D-glucosamine + 1,6-anhydrous-N-Acetylmuramyl-tripeptide in the cytosol. N-Acetyl-D-glucosamine(anhydrous)N-Acetylmuramyl-tripeptide beta -1,4-N-acetylglucosaminidase, encoded by WP_068305592.1.
- 1,6-anhydrous-N-Acetylmuramyl-tripeptide + H2O -> L-alanine-D-glutamate-meso-2,6-diaminoheptanedioate + 1,6-anhydrous-N-Acetylmuramate in the cytosol. Anhydrous-N-Acetylmuramyl-tripeptide amidase, encoded by WP_068304810.1.
- Two linked disacharide tripeptide murein units (uncrosslinked, middle of chain) -> 2 N-Acetyl-D-glucosamine(anhydrous)N-Acetylmuramyl-tripeptide in the periplasm. Murein lytic transglycosylase (murein3p3p) (periplasm), encoded by WP_068305011.1 or WP_068306320.1 or WP_068308801.1.